Pathway: Cysteine and methionine metabolism - Desulfobacula toluolica
KEGG pathway dto00270
Organism: Desulfobacula toluolica (Prokaryotes > Bacteria > Thermodesulfobacteriota > Desulfobacula)
Genes are placed on KEGG's reference pathway by orthology. The organism may not use every step.
Class: Metabolism > Amino acid metabolism

Cysteine biosynthesis, serine => cysteine (module M00021, complete in this genome):
1. L-Serine <=> O-Acetyl-L-serine. L-Serine + Acetyl-CoA <=> O-Acetyl-L-serine + CoA (R00586, EC 2.3.1.30). Catalysed by serine O-acetyltransferase: cysE (TOL2_C02650), TOL2_C36680.
2. O-Acetyl-L-serine + Hydrogen sulfide => L-Cysteine. O-Acetyl-L-serine + Hydrogen sulfide <=> L-Cysteine + Acetate (R00897, EC 2.5.1.47). Catalysed by cysteine synthase: cysK (TOL2_C02640).

Methionine biosynthesis, aspartate => homoserine => methionine (module M00017, partly present):
1. L-Aspartate => 4-Phospho-L-aspartate. ATP + L-Aspartate <=> ADP + 4-Phospho-L-aspartate (R00480, EC 2.7.2.4). Catalysed by aspartate kinase: lysC (TOL2_C10860).
2. 4-Phospho-L-aspartate => L-Aspartate 4-semialdehyde. L-Aspartate 4-semialdehyde + Orthophosphate + NADP+ <=> 4-Phospho-L-aspartate + NADPH + H+ (R02291, EC 1.2.1.11). Catalysed by aspartate-semialdehyde dehydrogenase: asd (TOL2_C28490).
3. L-Aspartate 4-semialdehyde <=> L-Homoserine. L-Homoserine + NAD+ <=> L-Aspartate 4-semialdehyde + NADH + H+ (R01773, EC 1.1.1.3). Catalysed by homoserine dehydrogenase: hom (TOL2_C25020). Alternatively: L-Homoserine + NADP+ <=> L-Aspartate 4-semialdehyde + NADPH + H+ (R01775, EC 1.1.1.3). Catalysed by homoserine dehydrogenase: hom.
4. L-Homoserine <=> O-Succinyl-L-homoserine. Reaction R01777. No gene is listed for this step.
5. O-Succinyl-L-homoserine => L-Cystathionine. Reaction R03260. No gene is listed for this step.
6. From the product of step 3: L-Homoserine => O-Phospho-L-homoserine. Reaction R01771. No gene is listed for this step.
7. O-Phospho-L-homoserine => L-Cystathionine. Reaction R13363. No gene is listed for this step.
8. L-Cystathionine => L-Homocysteine. L-Cystathionine + H2O <=> L-Homocysteine + Ammonia + Pyruvate (R01286, EC 4.4.1.13). Catalysed by cysteine-S-conjugate beta-lyase: TOL2_C02440.
9. L-Homocysteine => L-Methionine. 5-Methyltetrahydrofolate + L-Homocysteine <=> Tetrahydrofolate + L-Methionine (R00946, EC 2.1.1.13). Catalysed by 5-methyltetrahydrofolate--homocysteine methyltransferase: TOL2_C28390.

Methionine degradation (module M00035, partly present):
1. L-Methionine => S-Adenosyl-L-methionine. Orthophosphate + Diphosphate + S-Adenosyl-L-methionine <=> ATP + L-Methionine + H2O (R00177, EC 2.5.1.6). Catalysed by S-adenosylmethionine synthetase: metK (TOL2_C32730).
2. S-Adenosyl-L-methionine => S-Adenosyl-L-homocysteine. S-Adenosyl-L-methionine + DNA cytosine <=> S-Adenosyl-L-homocysteine + 5-Methylcytosine in DNA (R04858, EC 2.1.1.37). Catalysed by DNA (cytosine-5)-methyltransferase 1: dcm (TOL2_C04110).
3. S-Adenosyl-L-homocysteine => L-Homocysteine. S-Adenosyl-L-homocysteine + H2O <=> Adenosine + L-Homocysteine (R00192, EC 3.13.2.1). Catalysed by adenosylhomocysteinase: ahcY (TOL2_C32720).
4. L-Serine + L-Homocysteine => L-Cystathionine. Reaction R01290. No gene is listed for this step.

Further reactions:
* S-Adenosyl-L-methionine => S-Adenosylmethioninamine. S-Adenosyl-L-methionine + H+ <=> S-Adenosylmethioninamine + CO2 (R00178, EC 4.1.1.50). Catalysed by S-adenosylmethionine decarboxylase: speH (TOL2_C19140).
* S-Adenosylmethioninamine => 5'-Methylthioadenosine. S-Adenosylmethioninamine + Putrescine <=> 5'-Methylthioadenosine + Spermidine (R01920, EC 2.5.1.16). Catalysed by spermidine synthase: speE (TOL2_C03120), speE2 (TOL2_C19150).
* 5'-Methylthioadenosine => S-Methyl-5-thio-D-ribose 1-phosphate. 5'-Methylthioadenosine + Orthophosphate <=> Adenine + S-Methyl-5-thio-D-ribose 1-phosphate (R01402, EC 2.4.2.28). Catalysed by 5'-methylthioadenosine phosphorylase: mtnP (TOL2_C17730); purine-nucleoside/S-methyl-5'-thioadenosine phosphorylase / adenosine deaminase: TOL2_C18310.
* S-Methyl-5-thio-D-ribose 1-phosphate <=> S-Methyl-5-thio-D-ribulose 1-phosphate (R04420, EC 5.3.1.23). Catalysed by methylthioribose-1-phosphate isomerase: mtnA (TOL2_C42390).
* 5'-Methylthioadenosine => 5'-S-Methyl-5'-thioinosine. 5'-Methylthioadenosine + H2O <=> 5'-S-Methyl-5'-thioinosine + Ammonia (R09660, EC 3.5.4.31). Catalysed by 5-methylthioadenosine/S-adenosylhomocysteine deaminase: mtaD (TOL2_C02230).
* L-Aspartate 4-semialdehyde => L-Homocysteine. Hydrogen sulfide + L-Aspartate 4-semialdehyde + 2 Reduced ferredoxin + 2 H+ <=> L-Homocysteine + H2O + 2 Oxidized ferredoxin (R12505, EC 2.8.1.16). Catalysed by L-aspartate semialdehyde sulfurtransferase: TOL2_C21940; L-aspartate semialdehyde sulfurtransferase ferredoxin: TOL2_C21110.
* S-Inosyl-L-homocysteine => S-Adenosyl-L-homocysteine. S-Adenosyl-L-homocysteine + H2O <=> S-Inosyl-L-homocysteine + Ammonia (R00193, EC 3.5.4.28). Catalysed by 5-methylthioadenosine/S-adenosylhomocysteine deaminase: mtaD.
* 2-Oxobutanoate <=> (S)-2-Aminobutanoate. (S)-2-Aminobutanoate + 2-Oxoglutarate <=> 2-Oxobutanoate + L-Glutamate (R10991, EC 2.6.1.42). Catalysed by branched-chain amino acid aminotransferase: ilvE (TOL2_C06960), dat (TOL2_C39420).
* L-Cysteine <=> Pyruvate. L-Cysteine + H2O <=> Hydrogen sulfide + Pyruvate + Ammonia (R00782, EC 4.4.1.13). Catalysed by cysteine-S-conjugate beta-lyase: TOL2_C02440.
* 3-Sulfino-L-alanine => 3-Sulfinylpyruvate. 3-Sulfino-L-alanine + 2-Oxoglutarate <=> 3-Sulfinylpyruvate + L-Glutamate (R02619, EC 2.6.1.1). Catalysed by aspartate aminotransferase: aspC (TOL2_C15100).
* Mercaptopyruvate => Pyruvate. Mercaptopyruvate + Thioredoxin <=> Hydrogen sulfide + Pyruvate + Thioredoxin disulfide (R03105, EC 2.8.1.2). Catalysed by thiosulfate/3-mercaptopyruvate sulfurtransferase: tst (TOL2_C40790).
* L-Cysteine <=> Mercaptopyruvate. L-Cysteine + 2-Oxoglutarate <=> Mercaptopyruvate + Glutamate (R00896, EC 2.6.1.1). Catalysed by aspartate aminotransferase: aspC.
* L-Cysteate <=> 3-Sulfopyruvate. L-Cysteate + 2-Oxoglutarate <=> 3-Sulfopyruvate + L-Glutamate (R02433, EC 2.6.1.1). Catalysed by aspartate aminotransferase: aspC.
* L-Cystine => Thiocysteine. L-Cystine + H2O <=> Pyruvate + Ammonia + Thiocysteine (R02408, EC 4.4.1.13). Catalysed by cysteine-S-conjugate beta-lyase: TOL2_C02440.
* O-Phospho-L-serine <=> 3-Phosphonooxypyruvate. O-Phospho-L-serine + 2-Oxoglutarate <=> 3-Phosphonooxypyruvate + L-Glutamate (R04173, EC 2.6.1.52). Catalysed by phosphoserine aminotransferase: serC (TOL2_C18760).
* 3-Phosphonooxypyruvate <=> 3-Phospho-D-glycerate. 3-Phospho-D-glycerate + NAD+ <=> 3-Phosphonooxypyruvate + NADH + H+ (R01513, EC 1.1.1.95). Catalysed by D-3-phosphoglycerate dehydrogenase / 2-oxoglutarate reductase: serA1 (TOL2_C18770), TOL2_C21520.
* O-Phospho-L-serine => L-Cysteine. O-Phospho-L-serine + Hydrogen sulfide <=> L-Cysteine + Orthophosphate (R07274, EC 2.5.1.47). Catalysed by cysteine synthase: cysK.
* (2R)-3-Sulfolactate <=> 3-Sulfopyruvate. (2R)-3-Sulfolactate + NAD+ <=> 3-Sulfopyruvate + NADH + H+ (R07136, EC 1.1.1.37). Catalysed by malate dehydrogenase: mdh (TOL2_C28250), mdh2 (TOL2_C28260).

Modules complete in this genome:
* Cysteine biosynthesis, serine => cysteine (M00021)
